Enzyme classification > EC_1 oxidoreductases > EC_1.8 oxidoreductase acting on sulfur group of donor
Glycine max, MapMan bin assignment (PLAZA 5.0)

Identifier: 50.1.8
Parent bin: Enzyme classification > EC_1 oxidoreductases

Genes assigned to this bin (1):
- Glyma.20G019100
